Chlorocyclohexane and chlorobenzene degradation - Leisingera caerulea
KEGG pathway lcae00361
Organism: Leisingera caerulea (Prokaryotes > Bacteria > Alphaproteobacteria > Leisingera)
The steps and any description are KEGG's general ones. This genome's genes are matched to them by orthology.
Class: Metabolism > Xenobiotics biodegradation and metabolism

Reactions:
Chloroacetic acid => Glycolate. Chloroacetic acid + H2O <=> Glycolate + Hydrochloric acid (R05287, EC 3.8.1.2, 3.8.1.3). Catalysed by 2-haloacid dehalogenase: K3721_02365, K3721_16490; haloacetate dehalogenase: K3721_10555.
